Organism: Actinotalea bogoriensis 69B4 = DSM 16987. Proteins placed by automatic annotation (unreviewed entries).

Member: glucuronate isomerase (EC 5.3.1.12). Genes: N869_10045 (A0A0A0C098)
  D-glucuronate = D-fructuronate [RHEA:13049]
Member: mannonate dehydratase (EC 4.2.1.8). Genes: uxuA (N869_01430, A0A0A0C0T1)
  D-mannonate = 2-dehydro-3-deoxy-D-gluconate + H2O [RHEA:20097]

Pathway: pentose and glucuronate interconversion (carbohydrate metabolism) in Actinotalea bogoriensis 69B4 = DSM 16987.
